Pathway: Flagellar assembly - Reichenbachiella agarivorans
KEGG pathway rek02040
Organism: Reichenbachiella agarivorans (Prokaryotes > Bacteria > Bacteroidota > Reichenbachiella)
The steps and any description are KEGG's general ones. This genome's genes are matched to them by orthology.
Class: Cellular Processes > Cell motility

Genes:
* N6H18_10815: RNA polymerase sigma factor RpoD/SigA [K03086]
* N6H18_12025: RNA polymerase sigma factor RpoD/SigA [K03086]
* rpoN (N6H18_06715): RNA polymerase factor sigma-54 [K03092]
